One subsystem of Path2Models BMID000000141553, a genome-scale metabolic model of Thioalkalivibrio sp. (strain K90mix): 5 reactions and 8 genes.
The model assigns no subsystems; reactions are grouped by the KEGG pathway of their KEGG reaction, so a group may be only a fragment of its pathway. Arrows are two-way because the pipeline did not curate directions.

reaction | equation | compartment | EC | gene rule | PMID
D-glyceraldehyde-3-phosphate aldose-ketose-isomerase | glycerone phosphate <-> D-glyceraldehyde 3-phosphate | intracellular | 5.3.1.1 | TK90_0706 or MetaCyc_GH8D_727_MONOMER | -
1D-myo-Inositol 4-phosphate phosphohydrolase | H2O + 1D-myo-inositol 4-phosphate(2-) <-> myo-inositol + phosphate | intracellular | 3.1.3.25 | TK90_0826 or TK90_2342 | -
1D-myo-Inositol 3-phosphate phosphohydrolase | H2O + 1D-myo-inositol 3-phosphate(2-) <-> myo-inositol + phosphate | intracellular | 3.1.3.25 | TK90_0826 or TK90_2342 or MetaCyc_GH8D_852_MONOMER or MetaCyc_GH8D_2300_MONOMER or MetaCyc_GH8D_2395_MONOMER | -
1D-myo-Inositol 1-phosphate phosphohydrolase | H2O + 1D-myo-inositol 1-phosphate(2-) <-> myo-inositol + phosphate | intracellular | 3.1.3.25 | TK90_0826 or TK90_2342 or MetaCyc_GH8D_84_MONOMER or MetaCyc_GH8D_852_MONOMER or MetaCyc_GH8D_2300_MONOMER or MetaCyc_GH8D_2395_MONOMER | -
1D-myo-inositol-3-phosphate lyase (isomerizing) | beta-D-glucose 6-phosphate(2-) <-> 1D-myo-inositol 3-phosphate(2-) | intracellular | 5.5.1.4 | - | -

Subsystem: Inositol phosphate metabolism